# Hormone signaling - Phyllostomus hastatus (greater spear-nosed bat)
KEGG pathway phas04081
Organism: Phyllostomus hastatus (greater spear-nosed bat) (Eukaryotes > Animals > Mammals > Chiroptera)
Derived from the reference map by orthology, which does not show that the pathway is active here.
Class: Environmental Information Processing > Signaling molecules and interaction

[Interactions and regulation (reference wiring, genes placed by orthology)]
  TRH activates TRHR.
  TRHR activates GNA11 group (GNA11, GNA14, GNA15, GNB1, GNB2, GNB3, GNB4, GNB5, GNG2, GNG3, GNG4, GNG5, GNG7, GNG8, GNG10, GNG11, GNG12, GNG14, GNG13, GNGT1, GNGT2, 123819693 [GNAQ], 123821983 [GNG5], 123822119 [GNG5], 123825297 [GNG5], 123825413 [GNG5], 123826542 [GNG5], 123812121 [GNG10], 123821470 [GNG10]).
  GNA11 group activates PLCB2 group (PLCB2, PLCB1, PLCB4, PLCB3).
  NPPA activates NPR1 and NPR3.
  NPR1 activates 3',5'-Cyclic GMP.
  3',5'-Cyclic GMP activates PRKG1/PRKG2.
  NPR3 activates GNAI3 group (GNAI3, GNAI1, GNAI2, GNAO1, GNB1, GNB2, GNB3, GNB4, GNB5, GNG2, GNG3, GNG4, GNG5, GNG7, GNG8, GNG10, GNG11, GNG12, GNG14, GNG13, GNGT1, GNGT2, 123821983 [GNG5], 123822119 [GNG5], 123825297 [GNG5], 123825413 [GNG5], 123826542 [GNG5], 123812121 [GNG10], 123821470 [GNG10]).
  GNAI3 group inhibits ADCY1 group (ADCY1, ADCY2, ADCY3, ADCY4, ADCY5, ADCY6, ADCY7, ADCY8, ADCY9).
  ADCY1 group activates 3',5'-Cyclic AMP.
  3',5'-Cyclic AMP activates PRKACB/PRKACA.
  Urodilatin activates NPR3 and NPR1.
  GHRH activates GHRHR.
  GHRHR activates GNAS group (GNAS, GNB1, GNB2, GNB3, GNB4, GNB5, GNG2, GNG3, GNG4, GNG5, GNG7, GNG8, GNG10, GNG11, GNG12, GNG14, GNG13, GNGT1, GNGT2, 123815116 [GNAS], 123821983 [GNG5], 123822119 [GNG5], 123825297 [GNG5], 123825413 [GNG5], 123826542 [GNG5], 123812121 [GNG10], 123821470 [GNG10]).
  GNAS group activates ADCY1 group.
  SST activates SSTR1 group (SSTR1, SSTR2, SSTR3, SSTR4, SSTR5).
  SSTR1 group activates GNAI3 group.
  GNRH1 activates GNRHR.
  GNRHR activates GNA11 group and GNAS group.
  CRH group (CRH, UCN, UCN2, UCN3) activates CRHR1/CRHR2.
  CRHR1/CRHR2 activates GNA11 group, GNAI3 group and GNAS group.
  NPPC activates NPR2 and NPR3.
  NPR2 activates 3',5'-Cyclic GMP.
  L-Noradrenaline/L-Adrenaline activates ADRA1A/ADRA1B/ADRA1D, ADRA2A/ADRA2B/ADRA2C and ADRB1/ADRB2/ADRB3.
  ADRB1/ADRB2/ADRB3 activates GNAS group and GNAI3 group.
  ADRA2A/ADRA2B/ADRA2C activates GNAI3 group.
  ADRA1A/ADRA1B/ADRA1D activates GNA11 group.
  HCRT activates HCRTR1/HCRTR2.
  HCRTR1/HCRTR2 activates GNA11 group and GNAS group.
  PRLH activates PRLHR.
  PRLHR activates GNA11 group and GNAI3 group.
  AGT activates AGTR1 and AGTR2.
  AGTR2 activates GNAI3 group.
  GNAI3 group activates NOS1.
  AGTR1 activates GNA11 group.
  HAMP inhibits SLC40A1.
  Dopamine activates DRD1/DRD5, DRD2/DRD3/DRD4 and the complex of DRD1 + DRD2.
  DRD2/DRD3/DRD4 activates GNAI3 group.
  DRD1/DRD5 activates GNAS group.
  DRD1 activates GNA11 group.
  DRD1 binds DRD2.
  PMCH activates MCHR1/MCHR2.
  MCHR1/MCHR2 activates GNA11 group and GNAI3 group.
  123815198 [OXT] activates OXTR.
  OXTR activates GNA11 group.
  123814677 [AVP]/123815197 [AVP] activates AVPR1A/AVPR1B and AVPR2.
  AVPR2 activates GNA11 group.
  AVPR1A/AVPR1B activates GNAS group.
  IGF1/IGF2 activates IGF1R.
  IGF1R activates IRS1/IRS2/IRS4.
  IRS1/IRS2/IRS4 activates PIK3CA group (PIK3CA, PIK3CB, PIK3CD, PIK3R1, PIK3R2, 123832298 [PIK3R1_2_3]).
  INS activates INSR.
  INSR activates IRS1/IRS2/IRS4.
  GCG activates GCGR.
  GCGR activates GNAS group and GNA11 group.
  PENK/PDYN/PNOC activates OPRD1 group (OPRD1, OPRK1, OPRM1, OPRL1).
  OPRD1 group activates GNA11 group and GNAI3 group.
  TSHB/CGA activates TSHR.
  TSHR activates GNAS group and GNA11 group.
  123816860 [GH] activates GHR.
  GHR activates JAK2.
  JAK2 activates STAT5B/123817091 [STAT5A].
  beta-Endorphin activates OPRD1 group.
  EPO activates EPOR.
  EPOR activates JAK2.
  GHRL activates GHSR.
  GHSR activates GNAS group and GNA11 group.
  CALCR/RAMP1/RAMP2 activates GNAS group.
  FSHB/CGA activates FSHR.
  FSHR activates GNAS group.
  3',5'-Cyclic AMP activates RAPGEF3/RAPGEF4.
  CGA/123830339 [LHB] activates LHCGR.
  LHCGR activates GNAS group and GNA11 group.
  alpha-Melanotropin/beta-Melanotropin/gamma-Melanotropin activates MC2R group (MC2R, MC3R, MC4R, MC5R).
  MC2R group activates GNAS group, GNAI3 group and GNA11 group.
  Corticotropin activates MC2R group.
  GAST activates CCKBR.
  CCKBR activates GNA11 group and GNA12 group (GNA12, GNA13, GNB1, GNB2, GNB3, GNB4, GNB5, GNG2, GNG3, GNG4, GNG5, GNG7, GNG8, GNG10, GNG11, GNG12, GNG14, GNG13, GNGT1, GNGT2, 123821983 [GNG5], 123822119 [GNG5], 123825297 [GNG5], 123825413 [GNG5], 123826542 [GNG5], 123812121 [GNG10], 123821470 [GNG10]).
  GNA12 group activates RHOA/123824520 [RHOA].
  GUCA2B/GUCA2A activates GUCY2C.
  GUCY2C activates 3',5'-Cyclic GMP.
  CCK activates CCKAR/CCKBR.
  CCKAR/CCKBR activates GNA11 group and GNA12 group.
  GIP activates GIPR.
  GIPR activates GNAS group.
  PRL activates PRLR.
  PRLR activates JAK2.
  JAK2 activates STAT3/STAT5B/123817091 [STAT5A].
  Triiodothyronine activates THRA/THRB.
  123821902 [VIP] activates VIPR1/VIPR2.
  VIPR1/VIPR2 activates GNAS group, GNAI3 group and GNA11 group.
  Glucagon-like peptide 1 activates GLP1R.
  GLP1R activates GNAS group and GNA11 group.
  123809908 [CALC] group (123809908 [CALC], 123810134 [CALC], 123810172 [CALC], 123810186 [CALC]) activates CALCR.
  CALCR activates GNAS group, GNAI3 group and GNA11 group.
  Triiodothyronine activates ITGAV/ITGB3.
  ITGAV/ITGB3 activates PLCB2 group and SRC.
  Thyroxine activates ITGAV/ITGB3.
  Calcitonin gene-related peptide 1/Calcitonin gene-related peptide 2 activates CALCR.
  MLN activates MLNR.
  AMH activates AMHR2.
  AMHR2 activates SMAD1/SMAD5/SMAD9.
  AMHR2 binds ACVR1/BMPR1A/BMPR1B.
  SMAD1/SMAD5/SMAD9 activates SMAD4.
  Estradiol-17beta activates ESR1/ESR2 and GPER1.
  GPER1 activates GNAS group.
  ESR1/ESR2 activates SRC.
  SRC activates PIK3CA group.
  PTH activates PTH1R.
  PTH1R activates GNA11 group and GNAS group.
  PTHLH activates PTH1R.
  ADIPOQ activates ADIPOR1/ADIPOR2.
  ADIPOR1/ADIPOR2 activates APPL1.
  APPL1 activates STK11.
  LEP activates LEPR.
  LEPR activates JAK2.
  THPO activates MPL.
  MPL activates JAK2.

[Genes]
  PIK3CA (123826750): phosphatidylinositol 4,5-bisphosphate 3-kinase catalytic subunit alpha isoform [K00922; EC 2.7.1.153]
  PIK3CB (123830565): phosphatidylinositol 4,5-bisphosphate 3-kinase catalytic subunit beta isoform isoform X1 [K00922; EC 2.7.1.153]
  PIK3CD (123831922): phosphatidylinositol 4,5-bisphosphate 3-kinase catalytic subunit delta isoform isoform X1 [K00922; EC 2.7.1.153]
  DIO1 (123830443): type I thyroxine 5'-deiodinase [K01562; EC 1.21.99.4]
  PIK3R1 (123824527): phosphatidylinositol 3-kinase regulatory subunit alpha isoform X1 [K02649]
  PIK3R2 (123828291): phosphatidylinositol 3-kinase regulatory subunit beta [K02649]
  123832298: phosphatidylinositol 3-kinase regulatory subunit gamma isoform X1 [K02649]
  ADRA1A (123828205): alpha-1A adrenergic receptor isoform X1 [K04135]
  ADRA1B (123811605): alpha-1B adrenergic receptor [K04136]
  ADRA1D (123814975): alpha-1D adrenergic receptor [K04137]
  ADRA2A (123828835): alpha-2A adrenergic receptor [K04138]
  ADRA2B (123811640): alpha-2B adrenergic receptor [K04139]
  ADRA2C (123815656): alpha-2C adrenergic receptor [K04140]
  ADRB1 (123829013): beta-1 adrenergic receptor [K04141]
  ADRB2 (123807056): beta-2 adrenergic receptor isoform X1 [K04142]
  ADRB3 (123807535): beta-3 adrenergic receptor isoform X1 [K04143]
  DRD1 (123806765): D(1A) dopamine receptor [K04144]
  DRD2 (123819804): D(2) dopamine receptor isoform X1 [K04145]
  DRD3 (123827280): D(3) dopamine receptor isoform X1 [K04146]
  DRD4 (123807355): D(4) dopamine receptor [K04147]
  AGTR1 (123827516): type-1 angiotensin II receptor [K04166]
  AGTR2 (123805069): type-2 angiotensin II receptor [K04167]
  CCKAR (123815768): cholecystokinin receptor type A [K04194]
  CCKBR (123819323): gastrin/cholecystokinin type B receptor [K04195]
  MC2R (123826281): adrenocorticotropic hormone receptor [K04200]
  MC3R (123814990): LOW QUALITY PROTEIN: melanocortin receptor 3 [K04201]
  MC4R (123826191): melanocortin receptor 4 [K04202]
  MC5R (123826353): melanocortin receptor 5 [K04203]
  OPRD1 (123831975): delta-type opioid receptor isoform X1 [K04213]
  OPRK1 (123825827): kappa-type opioid receptor [K04214]
  OPRM1 (123821727): mu-type opioid receptor [K04215]
  OPRL1 (123814976): nociceptin receptor [K04216]
  SSTR1 (123825322): somatostatin receptor type 1 isoform X1 [K04217]
  SSTR2 (123817336): somatostatin receptor type 2 [K04218]
  SSTR3 (123816157): somatostatin receptor type 3 [K04219]
  SSTR4 (123814702): LOW QUALITY PROTEIN: somatostatin receptor type 4 [K04220]
  SSTR5 (123825676): somatostatin receptor type 5 [K04221]
  AVPR1A (123813109): vasopressin V1a receptor [K04226]
  AVPR1B (123820669): vasopressin V1b receptor [K04227]
  AVPR2 (123823121): vasopressin V2 receptor isoform X1 [K04228]
  OXTR (123814527): oxytocin receptor [K04229]
  HCRTR1 (123832108): orexin/Hypocretin receptor type 1 [K04238]
  HCRTR2 (123822064): orexin receptor type 2 [K04239]
  GPER1 (123809637): G-protein coupled estrogen receptor 1 [K04246]
  FSHR (123811344): follicle-stimulating hormone receptor [K04247]
  LHCGR (123811930): lutropin-choriogonadotropic hormone receptor [K04248]
  TSHR (123808451): thyrotropin receptor [K04249]
  GNRHR (123815887): gonadotropin-releasing hormone receptor isoform X1 [K04280]
  TRHR (123833322): thyrotropin-releasing hormone receptor [K04282]
  GHSR (123826967): growth hormone secretagogue receptor type 1 [K04284]
  PRLHR (123829124): prolactin-releasing peptide receptor [K04314]
  MCHR1 (123816186): melanin-concentrating hormone receptor 1 isoform X1 [K04320]
  PRKACB (123816440): cAMP-dependent protein kinase catalytic subunit beta isoform X1 [K04345; EC 2.7.11.11]
  PRKACA (123828245): cAMP-dependent protein kinase catalytic subunit alpha [K04345; EC 2.7.11.11]
  GNA12 (123809602): guanine nucleotide-binding protein subunit alpha-12 [K04346]
  GNG12 (123816445): guanine nucleotide-binding protein G(I)/G(S)/G(O) subunit gamma-12 [K04347]
  GNG14 (123828441): putative guanine nucleotide-binding protein G(I)/G(S)/G(O) subunit gamma-14 [K04347]
  RAPGEF4 (123805328): rap guanine nucleotide exchange factor 4 isoform X1 [K04351]
  JAK2 (123819931): tyrosine-protein kinase JAK2 isoform X1 [K04447; EC 2.7.10.2]
  SMAD4 (123825966): mothers against decapentaplegic homolog 4 [K04501]
  123824520: transforming protein RhoA-like isoform X1 [K04513]
  RHOA (123830380): transforming protein RhoA [K04513]
  INS (123807354): insulin isoform X1 [K04526]
  INSR (123811181): insulin receptor isoform X1 [K04527; EC 2.7.10.1]
  GNAO1 (123805731): guanine nucleotide-binding protein G(o) subunit alpha isoform X1 [K04534]
  GNB1 (123832310): guanine nucleotide-binding protein G(I)/G(S)/G(T) subunit beta-1 [K04536]
  GNB2 (123806391): guanine nucleotide-binding protein G(I)/G(S)/G(T) subunit beta-2 [K04537]
  GNB4 (123827153): guanine nucleotide-binding protein subunit beta-4 [K04538]
  GNB5 (123808220): guanine nucleotide-binding protein subunit beta-5 isoform X1 [K04539]
  GNG3 (123829444): guanine nucleotide-binding protein G(I)/G(S)/G(O) subunit gamma-3 [K04540]
  GNG4 (123804859): guanine nucleotide-binding protein G(I)/G(S)/G(O) subunit gamma-4 [K04541]
  GNG5 (123816473): guanine nucleotide-binding protein G(I)/G(S)/G(O) subunit gamma-5 [K04542]
  123821983: guanine nucleotide-binding protein G(I)/G(S)/G(O) subunit gamma-5 [K04542]
  123822119: guanine nucleotide-binding protein G(I)/G(S)/G(O) subunit gamma-5 [K04542]
  123825297: guanine nucleotide-binding protein G(I)/G(S)/G(O) subunit gamma-5 [K04542]
  123825413: guanine nucleotide-binding protein G(I)/G(S)/G(O) subunit gamma-5 [K04542]
  123826542: guanine nucleotide-binding protein G(I)/G(S)/G(O) subunit gamma-5 [K04542]
  GNG7 (123813731): guanine nucleotide-binding protein G(I)/G(S)/G(O) subunit gamma-7 [K04543]
  GNG8 (123823052): guanine nucleotide-binding protein G(I)/G(S)/G(O) subunit gamma-8 [K04544]
  123812121: guanine nucleotide-binding protein G(I)/G(S)/G(O) subunit gamma-10 [K04545]
  GNG10 (123819929): guanine nucleotide-binding protein G(I)/G(S)/G(O) subunit gamma-10 [K04545]
  123821470: guanine nucleotide-binding protein G(I)/G(S)/G(O) subunit gamma-10 [K04545]
  GNG11 (123811727): guanine nucleotide-binding protein G(I)/G(S)/G(O) subunit gamma-11 [K04546]
  GNG13 (123825394): guanine nucleotide-binding protein G(I)/G(S)/G(O) subunit gamma-13 isoform X1 [K04547]
  GNGT1 (123811087): guanine nucleotide-binding protein G(T) subunit gamma-T1 [K04548]
  GNGT2 (123817087): guanine nucleotide-binding protein G(I)/G(S)/G(O) subunit gamma-T2 [K04549]
  CALCR (123811816): calcitonin receptor isoform X1 [K04576]
  CRHR1 (123817566): corticotropin-releasing factor receptor 1 isoform X1 [K04578]
  CRHR2 (123812057): corticotropin-releasing factor receptor 2 isoform X1 [K04579]
  GIPR (123822917): gastric inhibitory polypeptide receptor [K04580]
  GLP1R (123822248): glucagon-like peptide 1 receptor [K04581]
  GCGR (123816903): glucagon receptor isoform X1 [K04583]
  GHRHR (123811904): growth hormone-releasing hormone receptor [K04584]
  PTH1R (123830675): parathyroid hormone/parathyroid hormone-related peptide receptor isoform X1 [K04585]
  VIPR1 (123830680): vasoactive intestinal polypeptide receptor 1 isoform X1 [K04589]
  VIPR2 (123817933): vasoactive intestinal polypeptide receptor 2 [K04590]
  GNAI3 (123804401): guanine nucleotide-binding protein G(i) subunit alpha-3 [K04630]
  GNAI1 (123811789): guanine nucleotide-binding protein G(i) subunit alpha-1 [K04630]
  GNAI2 (123830671): guanine nucleotide-binding protein G(i) subunit alpha-2 [K04630]
  123815116: guanine nucleotide-binding protein G(s) subunit alpha [K04632]
  GNAS (123815292): guanine nucleotide-binding protein G(s) subunit alpha isoforms XLas isoform X1 [K04632]
  123819693: guanine nucleotide-binding protein G(q) subunit alpha [K04634]
  GNA11 (123813822): guanine nucleotide-binding protein subunit alpha-11 [K04635]
  GNA14 (123820238): guanine nucleotide-binding protein subunit alpha-14 isoform X1 [K04636]
  GNA15 (123813831): guanine nucleotide-binding protein subunit alpha-15 isoform X1 [K04637]
  GNA13 (123816761): guanine nucleotide-binding protein subunit alpha-13 [K04639]
  AMH (123814144): muellerian-inhibiting factor [K04665]
  AMHR2 (123812694): anti-Muellerian hormone type-2 receptor isoform X1 [K04672; EC 2.7.11.30]
  BMPR1A (123820840): bone morphogenetic protein receptor type-1A [K04673; EC 2.7.11.30]
  ACVR1 (123833364): activin receptor type-1 [K04675; EC 2.7.11.30]
  SMAD1 (123814099): mothers against decapentaplegic homolog 1 [K04676]
  STAT3 (123816770): signal transducer and activator of transcription 3 isoform X1 [K04692]
  MCHR2 (123822200): LOW QUALITY PROTEIN: melanin-concentrating hormone receptor 2 [K05054]
  LEPR (123816500): leptin receptor isoform X1 [K05062]
  EPOR (123828310): erythropoietin receptor [K05079]
  GHR (123824618): growth hormone receptor isoform X1 [K05080]
  PRLR (123824704): prolactin receptor [K05081]
  MPL (123831878): thrombopoietin receptor [K05082]
  IGF1R (123809769): insulin-like growth factor 1 receptor isoform X1 [K05087; EC 2.7.10.1]
  CCK (123830757): cholecystokinin isoform X1 [K05226]
  POMC (123822577): pro-opiomelanocortin [K05228]
  PMCH (123810717): pro-MCH [K05229]
  SST (123827268): somatostatin [K05237]
  123814677: LOW QUALITY PROTEIN: oxytocin-neurophysin 1-like [K05242]
  123815197: neurophysin 2-like [K05242]
  123815198: oxytocin-neurophysin 1 [K05243]
  HCRT (123817735): orexin [K05246]
  FSHB (123810142): follitropin subunit beta [K05250]
  TSHB (123804754): thyrotropin subunit beta [K05251]
  GNRH1 (123828499): progonadoliberin-1 [K05252]
  TRH (123814526): thyrotropin releasing hormone [K05253]
  GHRL (123814533): appetite-regulating hormone isoform X1 [K05254]
  CRH (123833057): corticoliberin isoform X1 [K05256]
  UCN2 (123830544): urocortin-2 [K05257]
  UCN3 (123831355): urocortin-3 [K05257]
  GIP (123817178): gastric inhibitory polypeptide [K05258]
  GCG (123811828): pro-glucagon isoform X1 [K05259]
  GHRH (123815393): somatoliberin [K05260]
  PTH (123810215): parathyroid hormone [K05261]
  123821902: vasoactive intestinal peptide [K05264]
  MLN (123816643): promotilin [K05265]
  MLNR (123807589): motilin receptor isoform X1 [K05266]
  PRLH (123823193): prolactin-releasing peptide [K05269]
  LEP (123829652): leptin [K05424]
  EPO (123806463): erythropoietin [K05437]
  123816860: growth hormone [K05438]
  PRL (123824055): prolactin isoform X1 [K05439]
  IGF1 (123810596): insulin-like growth factor I isoform X1 [K05459]
  THRA (123816894): thyroid hormone receptor alpha [K05547]
  SRC (123814829): proto-oncogene tyrosine-protein kinase Src isoform X1 [K05704; EC 2.7.10.2]
  DRD5 (123815893): D(1B) dopamine receptor [K05840]
  PLCB2 (123808665): 1-phosphatidylinositol 4,5-bisphosphate phosphodiesterase beta-2 isoform X1 [K05858; EC 3.1.4.11]
  PLCB1 (123814755): 1-phosphatidylinositol 4,5-bisphosphate phosphodiesterase beta-1 isoform X1 [K05858; EC 3.1.4.11]
  PLCB4 (123814917): 1-phosphatidylinositol 4,5-bisphosphate phosphodiesterase beta-4 isoform X1 [K05858; EC 3.1.4.11]
  PLCB3 (123829335): 1-phosphatidylinositol 4,5-bisphosphate phosphodiesterase beta-3 [K05858; EC 3.1.4.11]
  ITGAV (123820205): integrin alpha-V isoform X1 [K06487]
  ITGB3 (123817163): integrin beta-3 [K06493]
  THPO (123827187): thrombopoietin isoform X1 [K06854]
  IRS2 (123807405): insulin receptor substrate 2 isoform X1 [K07187]
  ADIPOQ (123826720): adiponectin [K07296]
  ADIPOR1 (123804493): adiponectin receptor protein 1 isoform X1 [K07297]
  ADIPOR2 (123813483): adiponectin receptor protein 2 [K07297]
  STK11 (123813698): serine/threonine-protein kinase STK11 isoform X1 [K07298; EC 2.7.11.1]
  PRKG1 (123828671): cGMP-dependent protein kinase 1 isoform X1 [K07376; EC 2.7.11.12]
  GNB3 (123810635): guanine nucleotide-binding protein G(I)/G(S)/G(T) subunit beta-3 [K07825]
  GNG2 (123808681): guanine nucleotide-binding protein G(I)/G(S)/G(O) subunit gamma-2 [K07826]
  RAPGEF3 (123812417): rap guanine nucleotide exchange factor 3 isoform X1 [K08014]
  ADCY1 (123811468): adenylate cyclase type 1 isoform X1 [K08041; EC 4.6.1.1]
  ADCY2 (123824963): adenylate cyclase type 2 [K08042; EC 4.6.1.1]
  ADCY3 (123822448): adenylate cyclase type 3 isoform X1 [K08043; EC 4.6.1.1]
  ADCY4 (123820487): adenylate cyclase type 4 isoform X1 [K08044; EC 4.6.1.1]
  ADCY5 (123826843): adenylate cyclase type 5 isoform X1 [K08045; EC 4.6.1.1]
  ADCY6 (123812947): adenylate cyclase type 6 [K08046; EC 4.6.1.1]
  ADCY7 (123805699): adenylate cyclase type 7 isoform X1 [K08047; EC 4.6.1.1]
  ADCY8 (123833093): adenylate cyclase type 8 [K08048; EC 4.6.1.1]
  ADCY9 (123807136): adenylate cyclase type 9 [K08049; EC 4.6.1.1]
  SLC16A10 (123821750): monocarboxylate transporter 10 [K08187]
  SLC16A2 (123819073): monocarboxylate transporter 8 isoform X1 [K08231]
  THRB (123830445): thyroid hormone receptor beta isoform X1 [K08362]
  RAMP1 (123823238): receptor activity-modifying protein 1 [K08447]
  RAMP2 (123817130): receptor activity-modifying protein 2 [K08448]
  123830339: lutropin subunit beta [K08521]
  CGA (123822019): glycoprotein hormones alpha chain [K08522]
  ESR1 (123821760): estrogen receptor isoform X1 [K08550]
  ESR2 (123808514): estrogen receptor beta [K08551]
  APPL1 (123814267): DCC-interacting protein 13-alpha isoform X1 [K08733]
  SLCO1C1 (123812796): solute carrier organic anion transporter family member 1C1 [K08747]
  AGT (123804835): angiotensinogen [K09821]
  123817091: LOW QUALITY PROTEIN: signal transducer and activator of transcription 5A-like [K11223]
  STAT5B (123816875): signal transducer and activator of transcription 5B isoform X1 [K11224]
  GUCY2C (123812733): heat-stable enterotoxin receptor isoform X1 [K12320; EC 4.6.1.2]
  NPR1 (123804672): atrial natriuretic peptide receptor 1 [K12323; EC 4.6.1.2]
  NPR2 (123820025): atrial natriuretic peptide receptor 2 isoform X1 [K12324; EC 4.6.1.2]
  NPR3 (123824608): atrial natriuretic peptide clearance receptor [K12325]
  123809908: calcitonin receptor-stimulating peptide 3-like [K12332]
  123810134: calcitonin gene-related peptide 2-like [K12332]
  123810172: calcitonin gene-related peptide 2-like [K12332]
  123810186: calcitonin gene-related peptide 1-like [K12332]
  NPPA (123832118): natriuretic peptides A [K12334]
  NPPC (123823246): C-type natriuretic peptide [K12336]
  NOS1 (123820989): nitric oxide synthase, brain [K13240; EC 1.14.13.39]
  BMPR1B (123806904): bone morphogenetic protein receptor type-1B [K13578; EC 2.7.11.30]
  GAST (123817770): gastrin [K13768]
  IGF2 (123807352): insulin-like growth factor II [K13769]
  SLC40A1 (123831515): solute carrier family 40 member 1 [K14685]
  HEPHL1 (123805450): hephaestin [K14735; EC 1.16.3.1]
  HEPH (123824394): hephaestin [K14735; EC 1.16.3.1]
  PDYN (123815145): proenkephalin-B isoform X1 [K15840]
  IRS1 (123828676): insulin receptor substrate 1 [K16172]
  SMAD5 (123807089): mothers against decapentaplegic homolog 5 [K16790]
  SMAD9 (123818631): mothers against decapentaplegic homolog 9 [K16791]
  IRS4 (123805137): insulin receptor substrate 4 [K17446]
  DIO2 (123808645): type II thyroxine 5'-deiodinase [K17904; EC 1.21.99.4]
  PENK (123833192): proenkephalin-A [K18832]
  PRKG2 (123831363): cGMP-dependent protein kinase 2 isoform X1 [K19477; EC 2.7.11.12]
  PTHLH (123812814): parathyroid hormone-related hormone [K22608]
  HAMP (123823723): hepcidin [K23106]
  UCN (123822601): urocortin [K23142]
  GUCA2B (123832150): guanylate cyclase activator 2 [K25556]
  GUCA2A (123832218): guanylate cyclase activator 2 [K25556]
  PNOC (123814101): prepronociceptin isoform X1 [K25696]
